A KEGG organism pathway
Organism: Rhodobacterales bacterium HKCCA1288 (Prokaryotes > Bacteria > Alphaproteobacteria > unclassified Rhodobacterales)
Derived from the reference map by orthology, which does not show that the pathway is active here.

[Reactions]
3-Oxopropanoate => Acetyl-CoA. 3-Oxopropanoate + CoA + NAD+ <=> Acetyl-CoA + CO2 + NADH + H+ (R00705, EC 1.2.1.18, 1.2.1.27). Catalysed by malonate-semialdehyde dehydrogenase (acetylating) / methylmalonate-semialdehyde dehydrogenase: I3V23_03420.
3-Oxopropanoate => Acetyl-CoA. 3-Oxopropanoate + CoA + NADP+ <=> Acetyl-CoA + CO2 + NADPH + H+ (R00706, EC 1.2.1.18). Catalysed by malonate-semialdehyde dehydrogenase (acetylating) / methylmalonate-semialdehyde dehydrogenase: I3V23_03420.
3-Oxopropanoate <=> beta-Alanine. L-Alanine + 3-Oxopropanoate <=> Pyruvate + beta-Alanine (R00907, EC 2.6.1.18). Catalysed by beta-alanine--pyruvate transaminase: I3V23_04690.
3-Aminopropanal => beta-Alanine. 3-Aminopropanal + NAD+ + H2O <=> beta-Alanine + NADH + H+ (R00904, EC 1.2.1.3). Catalysed by aldehyde dehydrogenase (NAD+): I3V23_06945.
4-Aminobutyraldehyde => 4-Aminobutanoate. 4-Aminobutyraldehyde + NAD+ + H2O <=> 4-Aminobutanoate + NADH + H+ (R02549, EC 1.2.1.3). Catalysed by aldehyde dehydrogenase (NAD+): I3V23_06945.

The pathway described above: beta-Alanine metabolism - Rhodobacterales bacterium HKCCA1288
KEGG pathway rbx00410
Class: Metabolism > Metabolism of other amino acids
